Organism: Actinidia chinensis
Source: MapMan bin assignment (PLAZA 5.0)

Genes assigned to this bin (1):
- Actinidia32616

MapMan bin: Cell cycle organisation > mitosis and meiosis > meiotic recombination > meiotic double strand break initiation > accessory protein (DFO)
Identifier: 13.3.5.2.5
Parent bin: Cell cycle organisation > mitosis and meiosis > meiotic recombination > meiotic double strand break initiation
